# Fructose and mannose metabolism - Microbacterium albipurpureum
KEGG pathway malp00051
Organism: Microbacterium albipurpureum (Prokaryotes > Bacteria > Actinomycetota > Microbacterium)
The steps and any description are KEGG's general ones. This genome's genes are matched to them by orthology.
Class: Metabolism > Carbohydrate metabolism

## GDP-Man biosynthesis, Fru-6P => GDP-Man (module M01000, complete in this genome)
(1) D-Fructose 6-phosphate <=> D-Mannose 6-phosphate. D-Mannose 6-phosphate <=> D-Fructose 6-phosphate (R00772, EC 5.3.1.8). Catalysed by mannose-6-phosphate isomerase: manA (QSU92_14345).
(2) D-Mannose 6-phosphate <=> D-Mannose 1-phosphate (R01818, EC 5.4.2.8). Catalysed by phosphomannomutase: QSU92_14060.
(3) D-Mannose 1-phosphate => GDP-mannose. GTP + D-Mannose 1-phosphate <=> Diphosphate + GDP-mannose (R00885, EC 2.7.7.13). Catalysed by mannose-1-phosphate guanylyltransferase: QSU92_13970.

## Further reactions
D-Fructose => D-Fructose 6-phosphate. ATP + D-Fructose <=> ADP + D-Fructose 6-phosphate (R00760, EC 2.7.1.4). Catalysed by fructokinase: QSU92_04275.
D-Fructose 6-phosphate => D-Fructose 1,6-bisphosphate. ATP + D-Fructose 6-phosphate <=> ADP + D-Fructose 1,6-bisphosphate (R00756, EC 2.7.1.11). Catalysed by ATP-dependent phosphofructokinase / diphosphate-dependent phosphofructokinase: QSU92_15095.
D-Fructose 1,6-bisphosphate => D-Fructose 6-phosphate. D-Fructose 1,6-bisphosphate + H2O <=> D-Fructose 6-phosphate + Orthophosphate (R00762, EC 3.1.3.11). Catalysed by fructose-1,6-bisphosphatase II: glpX (QSU92_01840).
D-Fructose 6-phosphate <=> D-Fructose 1,6-bisphosphate. Diphosphate + D-Fructose 6-phosphate <=> Orthophosphate + D-Fructose 1,6-bisphosphate (R00764, EC 2.7.1.90). Catalysed by ATP-dependent phosphofructokinase / diphosphate-dependent phosphofructokinase: QSU92_15095.
D-Fructose 1,6-bisphosphate <=> D-Glyceraldehyde 3-phosphate. D-Fructose 1,6-bisphosphate <=> Glycerone phosphate + D-Glyceraldehyde 3-phosphate (R01068, EC 4.1.2.13). Catalysed by fructose-bisphosphate aldolase, class II: fbaA (QSU92_01845); fructose-bisphosphate aldolase, class I: QSU92_07505.
D-Glyceraldehyde 3-phosphate <=> Glycerone phosphate (R01015, EC 5.3.1.1). Catalysed by triosephosphate isomerase (TIM): tpiA (QSU92_16200).
D-Fructose 1-phosphate <=> Glycerone phosphate + D-Glyceraldehyde (R02568, EC 4.1.2.13). Catalysed by fructose-bisphosphate aldolase, class II: fbaA; fructose-bisphosphate aldolase, class I: QSU92_07505.
D-Fructose 1-phosphate => D-Fructose 1,6-bisphosphate. ATP + D-Fructose 1-phosphate <=> ADP + D-Fructose 1,6-bisphosphate (R13203, EC 2.7.1.56). Catalysed by 1-phosphofructokinase: QSU92_00810.
D-Fructose => D-Fructose 1-phosphate. Protein N(pi)-phospho-L-histidine + D-Fructose <=> Protein histidine + D-Fructose 1-phosphate (R03232, EC 2.7.1.202). Catalysed by fructose PTS system EIIBC or EIIC component: QSU92_00805.
L-Rhamnose <=> L-Rhamnulose (R02437, EC 5.3.1.14). Catalysed by L-rhamnose isomerase / sugar isomerase: rhaI (QSU92_07270).
L-Rhamnulose => L-Rhamnulose 1-phosphate. ATP + L-Rhamnulose <=> ADP + L-Rhamnulose 1-phosphate (R03014, EC 2.7.1.5). Catalysed by rhamnulokinase: QSU92_07260.
alpha-D-Glucose <=> D-Fructose (R00878, EC 5.3.1.5). Catalysed by xylose isomerase: xylA (QSU92_06615).
D-Sorbitol => alpha-D-Glucose. D-Sorbitol + Oxygen <=> alpha-D-Glucose + Hydrogen peroxide (R11620, EC 1.1.3.41). Catalysed by alditol oxidase: QSU92_05170.
D-Allose 6-phosphate <=> D-Allulose 6-phosphate (R09030, EC 5.3.1.6). Catalysed by ribose 5-phosphate isomerase B: QSU92_00330, QSU92_06940.
L-Fucono-1,5-lactone => L-Fuconate. L-Fucono-1,5-lactone + H2O <=> L-Fuconate (R10689, EC 3.1.1.120). Catalysed by L-fucono-1,5-lactonase: QSU92_07010, QSU92_07570.
D-Mannitol 1-phosphate <=> D-Fructose 6-phosphate. D-Mannitol 1-phosphate + NAD+ <=> D-Fructose 6-phosphate + NADH + H+ (R00758, EC 1.1.1.17). Catalysed by mannitol-1-phosphate 5-dehydrogenase: QSU92_14020.
Mannitol => D-Mannitol 1-phosphate. Protein N(pi)-phospho-L-histidine + Mannitol <=> Protein histidine + D-Mannitol 1-phosphate (R02704, EC 2.7.1.197). Catalysed by mannitol PTS system EIIA component: QSU92_14025; mannitol PTS system EIICBA or EIICB component: QSU92_14030.

## Other genes on the map
QSU92_04070

## Modules complete in this genome
GDP-Man biosynthesis, Fru-6P => GDP-Man (M01000)
